Btla
Organism: Rattus norvegicus
Protein name: B- and T-lymphocyte attenuator

Receptors in cell-cell communication lists:
1. Tnfrsf14: listed by ConnectomeDB2025; inferred from the human pair; PMID 16131544